A KEGG organism pathway
Organism: Phaenicophaeus curvirostris (chestnut-breasted malkoha) (Eukaryotes > Animals > Birds > other Neoaves)
Projected from a reference pathway through KEGG orthologs, so not all of it need apply to this organism.
Only part of this genome's gene assignments is listed here.

Interactions and regulation (reference wiring, genes placed by orthology):
* CHRM3 group (CHRM3, CHRM5, ADRB1, DRD1, HRH2, HTR5A, HTR6, HTR7, ADORA2A, ADORA2B, DRD5, 138719628 [HRH2], 138722924 [HTR5], 138720365 [HTR7]) activates GNAS/GNAL.
* GNAS/GNAL activates ADCY1 group (ADCY1, ADCY2, ADCY3, ADCY7, ADCY8, ADCY9).
* ADCY1 group is linked to PRKACB via 3',5'-Cyclic AMP.
* PRKACB inhibits PLN by phosphorylation.
* PLN inhibits ATP2A2/ATP2A3/ATP2A1.
* ATP2A2/ATP2A3/ATP2A1 is linked to Calcium cation (relation type not given).
* Calcium cation is linked to PLCD1/PLCD4/PLCD3 and MCU (relation type not given).
* PLCD1/PLCD4/PLCD3 is linked to ITPR1/ITPR2 via D-myo-Inositol 1,4,5-trisphosphate.
* PLCD1/PLCD4/PLCD3 is linked to PRKCA/PRKCB/PRKCG via Diacylglycerol.
* ITPR1/ITPR2 is linked to Calcium cation (relation type not given).
* PRKCA/PRKCB/PRKCG is linked to Calcium cation (relation type not given).
* ATP2B1/ATP2B2/ATP2B4 is linked to Calcium cation (relation type not given).
* STIM1/STIM2 activates ORAI2/138728055 [ORAI1].
* ORAI2/138728055 [ORAI1] is linked to Calcium cation (relation type not given).
* The complex of VDAC1/VDAC2/VDAC3 + SLC25A4/SLC25A5/SLC25A6 is linked to Calcium cation (relation type not given).
* TNNC2 is linked to Calcium cation (relation type not given).
* CACNA1C/CACNA1D/CACNA1S is linked to Calcium cation (relation type not given).
* CACNA1C/CACNA1D/CACNA1S activates RYR2/RYR3.
* RYR2/RYR3 is linked to Calcium cation (relation type not given).
* CACNA1A/CACNA1B/CACNA1E is linked to Calcium cation (relation type not given).
* CACNA1G/CACNA1H is linked to Calcium cation (relation type not given).
* CHRFAM7A group (CHRFAM7A, GRIN2A, GRIN2C, P2RX4, P2RX5, 138733027 [CHRNA7]) is linked to Calcium cation (relation type not given).
* PHKG1 group (PHKG1, PHKB, PHKA2, 138726354 [PHKA_B]) binds CALM2/CALM1/138725484 [CALM].
* CALM2/CALM1/138725484 [CALM] activates MYLK4/MYLK3, PDE1C/PDE1A/PDE1B and ADCY1/ADCY3/ADCY8.
* CALM2/CALM1/138725484 [CALM] is linked to Calcium cation (relation type not given).
* CALM2/CALM1/138725484 [CALM] binds NOS1/NOS2.
* PPP3CA group (PPP3CA, PPP3CB, PPP3CC, PPP3R1) binds CALM2/CALM1/138725484 [CALM].
* PPP3CA group activates NFATC1/NFATC3 by dephosphorylation.
* CAMK1 group (CAMK1, CAMK1D, CAMK1G, CAMK2D, CAMK2G, CAMK2A, CAMK2B, CAMK4, 138731688 [CAMK4]) binds CALM2/CALM1/138725484 [CALM].
* EGF group (EGF, PDGFA, PDGFC, PDGFD, FGF1, FGF3, FGF4, FGF6, FGF7, FGF16, FGF18, FGF17, FGF22, FGF10, FGF9, FGF23, VEGFA, VEGFD, NGF, HGF) activates EGFR group (EGFR, ERBB2, ERBB3, ERBB4, PDGFRA, PDGFRB, FGFR1, FGFR2, FGFR3, FGFR4, FLT1, FLT4, KDR, NTRK1, NTRK2, NTRK3, MET, MST1R, RET, 138726229 [FLT1]).
* EGFR group activates PLCG1/PLCG2/138719427 [PLCG1].
* PLCG1/PLCG2/138719427 [PLCG1] is linked to ITPR1/ITPR2 via D-myo-Inositol 1,4,5-trisphosphate.
* PLCG1/PLCG2/138719427 [PLCG1] is linked to PRKCA/PRKCB/PRKCG via Diacylglycerol.
* F2R group (F2R, BDKRB2, CHRM2, CHRM3, ADRA1A, ADRA1B, ADRA1D, HRH1, HTR2B, HTR2C, HTR2A, AGTR1, GRPR, CXCR4, EDNRA, NTSR1, AVPR1B, OXTR, PTGFR, TBXA2R, PTAFR, TRHR, CYSLTR1, GRM5, 138717535 [LHCGR], 138728584 [TRHR]) activates GNA11.
* GNA11 activates PLCB1/PLCB4/138720816 [PLCB].
* PLCB1/PLCB4/138720816 [PLCB] is linked to ITPR1/ITPR2 via D-myo-Inositol 1,4,5-trisphosphate.
* PLCB1/PLCB4/138720816 [PLCB] is linked to PRKCA/PRKCB/PRKCG via Diacylglycerol.
* PTK2B is linked to Calcium cation (relation type not given).
* SPHK1 is linked to Sphingosine 1-phosphate (relation type not given).
* 1-Phosphatidyl-1D-myo-inositol 3,5-bisphosphate is linked to TPCN1/TPCN2 and MCOLN1/MCOLN2 (relation type not given).
* MCOLN1/MCOLN2 is linked to Calcium cation (relation type not given).
* TPCN1/TPCN2 is linked to Calcium cation (relation type not given).
* ITPKB/ITPKA is linked to Calcium cation (relation type not given).

Genes:
* ASPH (138719158): aspartate beta-hydroxylase [K00476; EC 1.14.11.16]
* PHKG1 (138729609): phosphorylase kinase gamma subunit [K00871; EC 2.7.11.19]
* MYLK4 (138718883): myosin-light-chain kinase [K00907; EC 2.7.11.18]
* MYLK3 (138726769): myosin-light-chain kinase [K00907; EC 2.7.11.18]
* ITPKB (138718321): 1D-myo-inositol-triphosphate 3-kinase [K00911; EC 2.7.1.127]
* ITPKA (138721158): 1D-myo-inositol-triphosphate 3-kinase [K00911; EC 2.7.1.127]
* 138719427: phosphatidylinositol phospholipase C, gamma-1 [K01116; EC 3.1.4.11]
* PLCG1 (138728518): phosphatidylinositol phospholipase C, gamma-1 [K01116; EC 3.1.4.11]
* CALM2 (138718259): calmodulin [K02183]
* CALM1 (138721543): calmodulin [K02183]
* 138725484: calmodulin [K02183]
* NGF (138730609): nerve growth factor, beta [K02582]
* PRKCA (138728871): classical protein kinase C alpha type [K02677; EC 2.7.11.13]
* NTRK1 (138732039): neurotrophic tyrosine kinase receptor type 1 [K03176; EC 2.7.10.1]
* F2R (138733422): coagulation factor II (thrombin) receptor [K03914]
* BDKRB2 (138721553): bradykinin receptor B2 [K03916]
* CHRM2 (138721714): muscarinic acetylcholine receptor M2 [K04130]
* CHRM3 (138718123): muscarinic acetylcholine receptor M3 [K04131]
* CHRM5 (138721302): muscarinic acetylcholine receptor M5 [K04133]
* ADRA1A (138731587): adrenergic receptor alpha-1A [K04135]
* ADRA1B (138727344): adrenergic receptor alpha-1B [K04136]
* ADRA1D (138720435): adrenergic receptor alpha-1D [K04137]
* ADRB1 (138724163): adrenergic receptor beta-1 [K04141]
* DRD1 (138727028): dopamine receptor D1 [K04144]
* HRH1 (138725153): histamine receptor H1 [K04149]
* 138719628: histamine receptor H2 [K04150]
* HRH2 (138726934): histamine receptor H2 [K04150]
* HTR2B (138724657): 5-hydroxytryptamine receptor 2 [K04157]
* HTR2C (138726047): 5-hydroxytryptamine receptor 2 [K04157]
* HTR2A (138733967): 5-hydroxytryptamine receptor 2 [K04157]
* HTR5A (138722362): 5-hydroxytryptamine receptor 5 [K04161]
* 138722924: 5-hydroxytryptamine receptor 5 [K04161]
* HTR6 (138729953): 5-hydroxytryptamine receptor 6 [K04162]
* 138720365: 5-hydroxytryptamine receptor 7 [K04163]
* HTR7 (138724258): 5-hydroxytryptamine receptor 7 [K04163]
* AGTR1 (138724558): angiotensin II receptor type 1 [K04166]
* GRPR (138716779): gastrin-releasing peptide receptor [K04169]
* CXCR4 (138722982): C-X-C chemokine receptor type 4 [K04189]
* EDNRA (138719843): endothelin receptor type A [K04197]
* NTSR1 (138728380): neurotensin receptor 1 [K04211]
* AVPR1B (138730612): arginine vasopressin receptor 1B [K04227]
* OXTR (138725139): oxytocin receptor [K04229]
* 138717535: lutropin-choriogonadotropic hormone receptor [K04248]
* PTGFR (138723615): prostaglandin F receptor [K04262]
* TBXA2R (138731728): thromboxane A2 receptor [K04264]
* ADORA2A (138727861): adenosine receptor A2a [K04266]
* ADORA2B (138729524): adenosine receptor A2b [K04267]
* PTAFR (138730349): platelet-activating factor receptor [K04279]
* TRHR (138718635): thyrotropin-releasing hormone receptor [K04282]
* 138728584: thyrotropin-releasing hormone receptor [K04282]
* CYSLTR1 (138725993): cysteinyl leukotriene receptor 1 [K04322]
* CACNA1A (138734000): voltage-dependent calcium channel P/Q type alpha-1A [K04344]
* PRKACB (138723583): protein kinase A [K04345; EC 2.7.11.11]
* PPP3CA (138719956): serine/threonine-protein phosphatase 2B catalytic subunit [K04348; EC 3.1.3.16]
* PPP3CB (138723954): serine/threonine-protein phosphatase 2B catalytic subunit [K04348; EC 3.1.3.16]
* PPP3CC (138731582): serine/threonine-protein phosphatase 2B catalytic subunit [K04348; EC 3.1.3.16]
* EGF (138719911): epidermal growth factor [K04357]
* FGF3 (138720947): fibroblast growth factor [K04358]
* FGF4 (138720949): fibroblast growth factor [K04358]
* FGF6 (138723812): fibroblast growth factor [K04358]
* FGF7 (138725797): fibroblast growth factor [K04358]
* FGF16 (138726283): fibroblast growth factor [K04358]
* FGF18 (138727167): fibroblast growth factor [K04358]
* FGF17 (138731606): fibroblast growth factor [K04358]
* FGF22 (138731907): fibroblast growth factor [K04358]
* FGF10 (138733224): fibroblast growth factor [K04358]
* FGF9 (138735482): fibroblast growth factor [K04358]
* PDGFA (138727730): platelet-derived growth factor subunit A [K04359]
* NTRK2 (138733244): neurotrophic tyrosine kinase receptor type 2 [K04360; EC 2.7.10.1]
* EGFR (138722037): epidermal growth factor receptor [K04361; EC 2.7.10.1]
* FGFR1 (138731636): fibroblast growth factor receptor 1 [K04362; EC 2.7.10.1]
* PDGFRA (138720154): platelet-derived growth factor receptor alpha [K04363; EC 2.7.10.1]
* NFATC1 (138718988): nuclear factor of activated T-cells, cytoplasmic 1 [K04446]
* CAMK2D (138719752): calcium/calmodulin-dependent protein kinase (CaM kinase) II [K04515; EC 2.7.11.17]
* CAMK2G (138724029): calcium/calmodulin-dependent protein kinase (CaM kinase) II [K04515; EC 2.7.11.17]
* CAMK2A (138726914): calcium/calmodulin-dependent protein kinase (CaM kinase) II [K04515; EC 2.7.11.17]
* CAMK2B (138731639): calcium/calmodulin-dependent protein kinase (CaM kinase) II [K04515; EC 2.7.11.17]
* GRM5 (138735367): metabotropic glutamate receptor 5 [K04604]
* GNAS (138728484): guanine nucleotide-binding protein G(s) subunit alpha [K04632]
* GNAL (138718999): guanine nucleotide-binding protein G(olf) subunit alpha [K04633]
* GNA11 (138731882): guanine nucleotide-binding protein subunit alpha-11 [K04635]
* SPHK1 (138728747): sphingosine kinase [K04718; EC 2.7.1.91]
* CHRFAM7A (138725465): nicotinic acetylcholine receptor alpha-7 [K04809]
* 138733027: nicotinic acetylcholine receptor alpha-7 [K04809]
* CACNA1B (138729108): voltage-dependent calcium channel N type alpha-1B [K04849]
* CACNA1C (138722752): voltage-dependent calcium channel L type alpha-1C [K04850]
* CACNA1D (138725381): voltage-dependent calcium channel L type alpha-1D [K04851]
* CACNA1E (138723523): voltage-dependent calcium channel R type alpha-1E [K04852]
* CACNA1G (138728986): voltage-dependent calcium channel T type alpha-1G [K04854]
* CACNA1H (138727496): voltage-dependent calcium channel T type alpha-1H [K04855]
* CACNA1S (138730480): voltage-dependent calcium channel L type alpha-1S [K04857]
* ITPR1 (138725273): inositol 1,4,5-triphosphate receptor type 1 [K04958]
* ITPR2 (138723948): inositol 1,4,5-triphosphate receptor type 2 [K04959]
* RYR2 (138718117): ryanodine receptor 2 [K04962]
* RYR3 (138721326): ryanodine receptor 3 [K04963]
* MCOLN1 (138733972): mucolipin 1 [K04992]
* MCOLN2 (138723581): mucolipin 2 [K04993]
* ERBB2 (138731345): receptor tyrosine-protein kinase erbB-2 [K05083; EC 2.7.10.1]
* ERBB3 (138732807): receptor tyrosine-protein kinase erbB-3 [K05084; EC 2.7.10.1]
* ERBB4 (138722432): receptor tyrosine-protein kinase erbB-4 [K05085; EC 2.7.10.1]
* PDGFRB (138727169): platelet-derived growth factor receptor beta [K05089; EC 2.7.10.1]
* FGFR2 (138724044): fibroblast growth factor receptor 2 [K05093; EC 2.7.10.1]
* FGFR3 (138720400): fibroblast growth factor receptor 3 [K05094; EC 2.7.10.1]
* FGFR4 (138727036): fibroblast growth factor receptor 4 [K05095; EC 2.7.10.1]
* 138726229: FMS-like tyrosine kinase 1 [K05096; EC 2.7.10.1]
* FLT1 (138735020): FMS-like tyrosine kinase 1 [K05096; EC 2.7.10.1]
* FLT4 (138727019): FMS-like tyrosine kinase 4 [K05097; EC 2.7.10.1]
* KDR (138720137): kinase insert domain protein receptor [K05098; EC 2.7.10.1]
* MET (138717388): proto-oncogene tyrosine-protein kinase Met [K05099; EC 2.7.10.1]
* MST1R (138725079): macrophage-stimulating 1 receptor [K05100; EC 2.7.10.1]
* NTRK3 (138725910): neurotrophic tyrosine kinase, receptor type 3 [K05101; EC 2.7.10.1]
* RET (138723875): proto-oncogene tyrosine-protein kinase Ret [K05126; EC 2.7.10.1]
* GRIN2A (138727745): glutamate receptor ionotropic, NMDA 2A [K05209]
* GRIN2C (138728900): glutamate receptor ionotropic, NMDA 2C [K05211]
* P2RX4 (138728127): P2X purinoceptor 4 [K05218]
* P2RX5 (138729478): P2X purinoceptor 5 [K05219]
* VEGFA (138718235): vascular endothelial growth factor A [K05448]
* VEGFD (138730198): vascular endothelial growth factor C/D [K05449]
* PDGFC (138720081): platelet derived growth factor C/D [K05450]
* PDGFD (138735470): platelet derived growth factor C/D [K05450]
* HGF (138730861): hepatocyte growth factor [K05460]
* DRD5 (138719613): dopamine receptor D5 [K05840]
* ATP2B1 (138721457): P-type Ca2+ transporter type 2B [K05850; EC 7.2.2.10]
* ATP2B2 (138725018): P-type Ca2+ transporter type 2B [K05850; EC 7.2.2.10]
* ATP2B4 (138730672): P-type Ca2+ transporter type 2B [K05850; EC 7.2.2.10]
* PLN (138717862): phospholamban [K05852]
* ATP2A2 (138728095): P-type Ca2+ transporter type 2A [K05853; EC 7.2.2.10]
* ATP2A3 (138729753): P-type Ca2+ transporter type 2A [K05853; EC 7.2.2.10]
* ATP2A1 (138734493): P-type Ca2+ transporter type 2A [K05853; EC 7.2.2.10]
* PLCD1 (138721800): phosphatidylinositol phospholipase C, delta [K05857; EC 3.1.4.11]
* PLCD4 (138722764): phosphatidylinositol phospholipase C, delta [K05857; EC 3.1.4.11]
* PLCD3 (138731287): phosphatidylinositol phospholipase C, delta [K05857; EC 3.1.4.11]
* PLCB1 (138717007): phosphatidylinositol phospholipase C, beta [K05858; EC 3.1.4.11]
* PLCB4 (138717008): phosphatidylinositol phospholipase C, beta [K05858; EC 3.1.4.11]
* 138720816: phosphatidylinositol phospholipase C, beta [K05858; EC 3.1.4.11]
* PLCG2 (138726678): phosphatidylinositol phospholipase C, gamma-2 [K05859; EC 3.1.4.11]
* VDAC1 (138727243): voltage-dependent anion channel protein 1 [K05862]
* SLC25A4 (138720109): solute carrier family 25 (mitochondrial adenine nucleotide translocator), member 4/5/6/31 [K05863]
* SLC25A5 (138726172): solute carrier family 25 (mitochondrial adenine nucleotide translocator), member 4/5/6/31 [K05863]
* SLC25A6 (138730408): solute carrier family 25 (mitochondrial adenine nucleotide translocator), member 4/5/6/31 [K05863]
* 138731688: calcium/calmodulin-dependent protein kinase IV [K05869; EC 2.7.11.17]
* CAMK4 (138733362): calcium/calmodulin-dependent protein kinase IV [K05869; EC 2.7.11.17]
* PTK2B (138717226): focal adhesion kinase 2 [K05871; EC 2.7.10.2]
* PPP3R1 (138716973): serine/threonine-protein phosphatase 2B regulatory subunit [K06268]
* 138726354: phosphorylase kinase alpha/beta subunit [K07190]
* PHKB (138726646): phosphorylase kinase alpha/beta subunit [K07190]
* PHKA2 (138729817): phosphorylase kinase alpha/beta subunit [K07190]
* ADCY1 (138722023): adenylate cyclase 1 [K08041; EC 4.6.1.1]
* ADCY2 (138718828): adenylate cyclase 2 [K08042; EC 4.6.1.1]
* ADCY3 (138717224): adenylate cyclase 3 [K08043; EC 4.6.1.1]
* ADCY7 (138726749): adenylate cyclase 7 [K08047; EC 4.6.1.1]
* ADCY8 (138719401): adenylate cyclase 8 [K08048; EC 4.6.1.1]
* ADCY9 (138727546): adenylate cyclase 9 [K08049; EC 4.6.1.1]
* CAMK1 (138725167): calcium/calmodulin-dependent protein kinase I [K08794; EC 2.7.11.17]
* CAMK1D (138728274): calcium/calmodulin-dependent protein kinase I [K08794; EC 2.7.11.17]
* CAMK1G (138730702): calcium/calmodulin-dependent protein kinase I [K08794; EC 2.7.11.17]
* TNNC2 (138728368): troponin C, skeletal muscle [K12042]
* NOS1 (138727940): nitric-oxide synthase, brain [K13240; EC 1.14.13.39]
* NOS2 (138729494): nitric-oxide synthase, inducible [K13241; EC 1.14.13.39]
* PDE1C (138722076): calcium/calmodulin-dependent 3',5'-cyclic nucleotide phosphodiesterase [K13755; EC 3.1.4.17]
* PDE1A (138722618): calcium/calmodulin-dependent 3',5'-cyclic nucleotide phosphodiesterase [K13755; EC 3.1.4.17]
* PDE1B (138732744): calcium/calmodulin-dependent 3',5'-cyclic nucleotide phosphodiesterase [K13755; EC 3.1.4.17]
* TPCN2 (138720952): two pore calcium channel protein 2 [K14077]
* VDAC2 (138724333): voltage-dependent anion channel protein 2 [K15040]
* VDAC3 (138731449): voltage-dependent anion channel protein 3 [K15041]
* 138728055: calcium release-activated calcium channel protein 1 [K16056]
* ORAI2 (138729500): calcium release-activated calcium channel protein 2 [K16057]
* STIM1 (138734118): stromal interaction molecule 1 [K16059]
* TPCN1 (138728166): two pore calcium channel protein 1 [K16896]
* NFATC3 (138726522): nuclear factor of activated T-cells, cytoplasmic 3 [K17333]
* STIM2 (138720225): stromal interaction molecule 2 [K18196]
* FGF1 (138727189): fibroblast growth factor 1 [K18496]
* PRKCB (138727509): classical protein kinase C beta type [K19662; EC 2.7.11.13]
* PRKCG (138734947): classical protein kinase C gamma type [K19663; EC 2.7.11.13]
* MCU (138724129): calcium uniporter protein, mitochondrial [K20858]
* FGF23 (138716699): fibroblast growth factor 23 [K22428]
* TRDN (138717876): triadin [K23449]

This pathway is Calcium signaling pathway - Phaenicophaeus curvirostris (chestnut-breasted malkoha).
KEGG pathway pcur04020
Class: Environmental Information Processing > Signal transduction
